Carbohydrate-active enzymes of one genome, by CAZy family (locus or protein name [GenBank protein]).
Glycoside Hydrolases (GH) in 4 proteins; GlycosylTransferases (GT) in 7 proteins; Carbohydrate Esterases (CE) in 1 proteins; Carbohydrate-Binding Modules (CBM) in 4 proteins

GH77
  BKB87_00460 [ATW07163.1]
GH171
  BKB87_03295 [ATW07643.1]
GT5
  BKB87_04375 [ATW07826.1]
GT19
  BKB87_02220 [ATW07457.1]
GT28
  BKB87_04180 [ATW07792.1]
GT30
  BKB87_01120 [ATW07268.1]
GT35
  BKB87_01335 [ATW07304.1]
GT119
  BKB87_04175 [ATW07791.1]
  BKB87_03955 [ATW07758.1]
CE11
  BKB87_02900 [ATW07574.1]
CBM48+GH13
  BKB87_00230 [ATW07906.1]
  BKB87_04780 [ATW07896.1]
CBM50
  BKB87_03270 [ATW07639.1]
CBM50+CBM50
  BKB87_04170 [ATW07790.1]

The entry described above is Chlamydia trachomatis SQ29.